Path2Models BMID000000142356: Tetracycline biosynthesis
Organism: Streptomyces hygroscopicus subsp. jinggangensis (strain 5008)
1 reaction and 3 genes.
The model assigns no subsystems; reactions are grouped by the KEGG pathway of their KEGG reaction, so a group may be only a fragment of its pathway. Arrows are two-way because the pipeline did not curate directions.

1. Acetyl-CoA:carbon-dioxide ligase (ADP-forming), EC 6.4.1.2
   H(+) + malonyl-CoA(5-) + ADP + phosphate <=> acetyl-CoA(4-) + ATP + bicarbonate  (intracellular)
   Genes: SHJG_3916 or SHJG_4278 or SHJG_6035

Genes: SHJG_3916, SHJG_4278, SHJG_6035